Protein lipoylation via exogenous pathway in Malassezia vespertilionis

Class: Protein modification. Proteins placed by automatic annotation (unreviewed entries).

Other members. Genes: AIM22 (MVES_002351, A0A2N1J9Z9)
